Polypeptide chain elongation in Bodo saltans

Class: Protein biosynthesis. Proteins placed by automatic annotation (unreviewed entries).

Other members. Genes: BSAL_30670 (A0A0S4JLF0)
